A KEGG organism pathway
Organism: Desulfofustis limnaeus (Prokaryotes > Bacteria > Thermodesulfobacteriota > Desulfofustis)
Derived from the reference map by orthology, which does not show that the pathway is active here.

Interactions and regulation (reference wiring, genes placed by orthology):
- Key: -> activation, -| inhibition, => induced expression, =| repressed expression, --- binding, -+- dissociation, ..> indirect effect, -/- lost interaction, ... state change.
- beta-Lactam antibiotics -| mrdA; the complex of DPPLL_07010 [acrB] group (DPPLL_07010 [acrB], DPPLL_21220 [acrB], DPPLL_27060 [acrB], DPPLL_30350 [acrB]) + acrA/vexB/DPPLL_27050 [acrA] + DPPLL_04200 [tolC] group (DPPLL_04200 [tolC], DPPLL_20610 [tolC], DPPLL_21200 [tolC], DPPLL_24320 [tolC], DPPLL_30360 [tolC], DPPLL_32580 [tolC], DPPLL_07000 [oprM], DPPLL_27070 [oprM])
- beta-Lactam antibiotics -> DPPLL_12350 [ampG] (indirect effect)
- DPPLL_12350 [ampG] -> DPPLL_07460 [nagZ] (indirect effect)

Genes:
- DPPLL_12350: MFS transporter [K08218]
- DPPLL_07460: glycosyl hydrolase [K01207; EC 3.2.1.52]
- acrA (DPPLL_07020): MexE family multidrug efflux RND transporter periplasmic adaptor subunit [K03585]
- DPPLL_21210: hemolysin
- DPPLL_27050: MexE family multidrug efflux RND transporter periplasmic adaptor subunit [K03585]
- vexB (DPPLL_30340): MexH family multidrug efflux RND transporter periplasmic adaptor subunit [K03585]
- DPPLL_07010: multidrug efflux RND transporter permease subunit [K18138]
- DPPLL_21220: multidrug transporter AcrB [K18138]
- DPPLL_27060: multidrug efflux RND transporter permease subunit [K18138]
- DPPLL_30350: acriflavin resistance protein [K18138]
- DPPLL_07000: adeC/adeK/oprM family multidrug efflux complex outer membrane factor [K18139]
- DPPLL_27070: RND transporter [K18139]
- DPPLL_04200: transporter [K12340]
- DPPLL_20610: channel protein TolC [K12340]
- DPPLL_21200: membrane protein [K12340]
- DPPLL_24320: RND transporter [K12340]
- DPPLL_30360: hypothetical protein [K12340]
- DPPLL_32580: membrane protein [K12340]
- mrdA (DPPLL_04520): penicillin-binding protein 2 [K05515; EC 3.4.16.4]

Name of this pathway: beta-Lactam resistance - Desulfofustis limnaeus
KEGG pathway dlm01501
Class: Human Diseases > Drug resistance: antimicrobial

The beta-lactam antibiotics are the most widely used group of antibiotics, which exert their effect by interfering with the structural crosslinking of peptidoglycans in bacterial cell walls. Over the past decades, a rapid increase in the number of beta-lactam-resistant clinical isolates is observed. Bacterial resistance to beta-lactam antibiotics can be achieved by any of the following strategies: producing inactivating enzymes called beta-lactamases, altering the beta-lactam targets of penicillin-binding proteins (PBPs), reducing transport of beta-lactams into the periplasmic space via changes in porins, and using the mechanisms for exclusion of beta-lactams by way of efflux pumps. Resistance may result from intrinsic properties of organisms, through gene mutations, and through plasmid- and transposon-specified genes.
